# Monobactam biosynthesis - Verrucosispora sp. NA02020
KEGG pathway ver00261
Organism: Verrucosispora sp. NA02020 (Prokaryotes > Bacteria > Actinomycetota > Micromonospora)
The steps and any description are KEGG's general ones. This genome's genes are matched to them by orthology.
Class: Metabolism > Biosynthesis of other secondary metabolites

Monobactams are beta-lactam antibiotics containing a monocyclic beta-lactam nucleus, which is structurally different from penicillin and cephalosporin core structures with another fused ring. This diagram shows biosynthesis of nocardicin A, a naturally occurring monobactam, via the pentapeptide formed by condensation of L-4-hydroxyphenylglycine (L-pHPG), L-arginine and L-serine. Other naturally occurring monobactams are also shown but the biosynthetic pathway is not yet fully characterized. Sulfazecin and other 3-aminomonobactamic acid derivatives are derived from serine or threonine, and tabtoxinine-beta-lactam is a phytotoxin. Aztreonam, a synthetic monobactam originally isolated as SQ 26,180 from Chromobacterium violaceum, is the first clinically used monobactam.

Reactions
L-4-Hydroxyphenylglycine + L-Arginine + L-Serine => Nocardicin G. 5 ATP + 3 L-4-Hydroxyphenylglycine + L-Arginine + L-Serine + H2O <=> 5 AMP + 5 Diphosphate + Nocardicin G + L-4-Hydroxyphenylglycyl-L-arginine (R10880). Catalysed by MbtH protein: HUT12_06265, HUT12_06300.
L-Aspartate => 4-Phospho-L-aspartate. ATP + L-Aspartate <=> ADP + 4-Phospho-L-aspartate (R00480, EC 2.7.2.4). Catalysed by aspartate kinase: HUT12_30775.
Sulfate => Adenylyl sulfate. ATP + Sulfate <=> Diphosphate + Adenylyl sulfate (R00529, EC 2.7.7.4). Catalysed by sulfate adenylyltransferase subunit 1: HUT12_04085; sulfate adenylyltransferase subunit 2: cysD (HUT12_04080); sulfate adenylyltransferase: cysC (HUT12_27725).
Pyruvate + L-Aspartate 4-semialdehyde => (2S,4S)-4-Hydroxy-2,3,4,5-tetrahydrodipicolinate. L-Aspartate 4-semialdehyde + Pyruvate <=> (2S,4S)-4-Hydroxy-2,3,4,5-tetrahydrodipicolinate + H2O (R10147, EC 4.3.3.7). Catalysed by 4-hydroxy-tetrahydrodipicolinate synthase: dapA (HUT12_08340), HUT12_14860.
(2S,4S)-4-Hydroxy-2,3,4,5-tetrahydrodipicolinate => 2,3,4,5-Tetrahydrodipicolinate. 2,3,4,5-Tetrahydrodipicolinate + NAD+ + H2O <=> (2S,4S)-4-Hydroxy-2,3,4,5-tetrahydrodipicolinate + NADH + H+ (R04198, EC 1.17.1.8). Catalysed by 4-hydroxy-tetrahydrodipicolinate reductase: HUT12_08305.
(2S,4S)-4-Hydroxy-2,3,4,5-tetrahydrodipicolinate => 2,3,4,5-Tetrahydrodipicolinate. 2,3,4,5-Tetrahydrodipicolinate + NADP+ + H2O <=> (2S,4S)-4-Hydroxy-2,3,4,5-tetrahydrodipicolinate + NADPH + H+ (R04199, EC 1.17.1.8). Catalysed by 4-hydroxy-tetrahydrodipicolinate reductase: HUT12_08305.
(S)-4-Hydroxymandelate => 4-Hydroxyphenylglyoxylate. (S)-4-Hydroxymandelate + Oxygen <=> 4-Hydroxyphenylglyoxylate + Hydrogen peroxide (R06633, EC 1.1.3.46). Catalysed by 4-hydroxymandelate oxidase: HUT12_12305.

Other genes on the map
HUT12_26310: aspartate-semialdehyde dehydrogenase [K00133; EC 1.2.1.11]
HUT12_30770: aspartate-semialdehyde dehydrogenase [K00133; EC 1.2.1.11]
